Protoporphyrin-IX biosynthesis in Aquimixticola soesokkakensis

Class: Porphyrin-containing compound metabolism. Proteins placed by automatic annotation (unreviewed entries).

Sub-pathway: 5-aminolevulinate from glycine
Step 1 of 1: 5-aminolevulinate synthase (EC 2.3.1.37). Genes: hemA (AQS8620_01789, A0A1Y5SNH7)
  succinyl-CoA + glycine + H(+) = 5-aminolevulinate + CO2 + CoA [RHEA:12921]

Sub-pathway: coproporphyrinogen-III from 5-aminolevulinate
Step 1 of 4: porphobilinogen synthase (EC 4.2.1.24). Genes: hemB (AQS8620_01567, A0A1Y5SJD2)
  2 5-aminolevulinate = porphobilinogen + 2 H2O + H(+) [RHEA:24064]
Step 2 of 4: hydroxymethylbilane synthase (EC 2.5.1.61). Genes: hemC (AQS8620_01978, A0A1Y5SY54)
  4 porphobilinogen + H2O = hydroxymethylbilane + 4 NH4(+) [RHEA:13185]
Step 4 of 4: uroporphyrinogen decarboxylase (EC 4.1.1.37). Genes: hemE (AQS8620_01977, A0A1Y5STK4)
  uroporphyrinogen III + 4 H(+) = coproporphyrinogen III + 4 CO2 [RHEA:19865]

Sub-pathway: protoporphyrinogen-IX from coproporphyrinogen-III (AdoMet route)
Step 1 of 1: coproporphyrinogen dehydrogenase (EC 1.3.98.3). Genes: hemN_2 (AQS8620_01979, A0A1Y5SV85)
  coproporphyrinogen III + 2 S-adenosyl-L-methionine = protoporphyrinogen IX + 2 5'-deoxyadenosine + 2 L-methionine + 2 CO2 [RHEA:15425]

Sub-pathway: protoporphyrin-IX from protoporphyrinogen-IX
Step 1 of 1. Genes: AQS8620_00113 (A0A1Y5R8R5)
  protoporphyrinogen IX + 3 A = protoporphyrin IX + 3 AH2 [RHEA:62000]
